# Valine, leucine and isoleucine biosynthesis - Protobothrops mucrosquamatus (Taiwan habu)
KEGG pathway pmur00290
Organism: Protobothrops mucrosquamatus (Taiwan habu) (Eukaryotes > Animals > Reptiles > Squamata)
Projected from a reference pathway through KEGG orthologs, so not all of it need apply to this organism.
Class: Metabolism > Amino acid metabolism

Reactions:
* 3-Methyl-2-oxobutanoic acid => L-Valine. L-Valine + 2-Oxoglutarate <=> 3-Methyl-2-oxobutanoic acid + L-Glutamate (R01214, EC 2.6.1.42). Catalysed by branched-chain amino acid aminotransferase: BCAT2 (107282485), BCAT1 (107297797), 107298638.
* (S)-3-Methyl-2-oxopentanoic acid => L-Isoleucine. L-Isoleucine + 2-Oxoglutarate <=> (S)-3-Methyl-2-oxopentanoic acid + L-Glutamate (R02199, EC 2.6.1.42). Catalysed by branched-chain amino acid aminotransferase: BCAT2, BCAT1, 107298638.
* L-Threonine => 2-Oxobutanoate. L-Threonine <=> 2-Oxobutanoate + Ammonia (R00996, EC 4.3.1.19). Catalysed by threonine dehydratase: 107297764; L-serine/L-threonine ammonia-lyase: SDSL (107298897), 107298898.
* L-Leucine <=> 4-Methyl-2-oxopentanoate. L-Leucine + 2-Oxoglutarate <=> 4-Methyl-2-oxopentanoate + L-Glutamate (R01090, EC 2.6.1.42). Catalysed by branched-chain amino acid aminotransferase: BCAT2, BCAT1, 107298638.
